Organism: Dickeya parazeae Ech586. Proteins placed by automatic annotation (unreviewed entries).

Sub-pathway: L-histidine from 5-phospho-alpha-D-ribose 1-diphosphate
Step 1 of 9: ATP phosphoribosyltransferase (EC 2.4.2.17). Genes: hisG (Dd586_2269, D2C1H6)
  1-(5-phospho-beta-D-ribosyl)-ATP + diphosphate = 5-phospho-alpha-D-ribose 1-diphosphate + ATP [RHEA:18473]
Step 3 of 9: phosphoribosyl-AMP cyclohydrolase (EC 3.5.4.19); phosphoribosyl-ATP diphosphatase (EC 3.6.1.31). Genes: hisI (Dd586_2276, D2C1I3)
  1-(5-phospho-beta-D-ribosyl)-5'-AMP + H2O = 1-(5-phospho-beta-D-ribosyl)-5-[(5-phospho-beta-D-ribosylamino)methylideneamino]imidazole-4-carboxamide [RHEA:20049]
  1-(5-phospho-beta-D-ribosyl)-ATP + H2O = 1-(5-phospho-beta-D-ribosyl)-5'-AMP + diphosphate + H(+) [RHEA:22828]
Step 4 of 9: 1-(5-phosphoribosyl)-5-[(5-phosphoribosylamino)methylideneamino]imidazole-4-carboxamide isomerase (EC 5.3.1.16). Genes: hisA (Dd586_2274, D2C1I1)
  1-(5-phospho-beta-D-ribosyl)-5-[(5-phospho-beta-D-ribosylamino)methylideneamino]imidazole-4-carboxamide = 5-[(5-phospho-1-deoxy-D-ribulos-1-ylimino)methylamino]-1-(5-phospho-beta-D-ribosyl)imidazole-4-carboxamide [RHEA:15469]
Step 5 of 9: imidazole glycerol-phosphate synthase (EC 4.3.2.10). Genes: hisF (Dd586_2275, D2C1I2)
  5-[(5-phospho-1-deoxy-D-ribulos-1-ylimino)methylamino]-1-(5-phospho-beta-D-ribosyl)imidazole-4-carboxamide + L-glutamine = D-erythro-1-(imidazol-4-yl)glycerol 3-phosphate + 5-amino-1-(5-phospho-beta-D-ribosyl)imidazole-4-carboxamide + L-glutamate + H(+) [RHEA:24793]
Step 5 of 9: imidazole glycerol-phosphate synthase (EC 4.3.2.10); glutaminase (EC 3.5.1.2). Genes: hisH (Dd586_2273, D2C1I0)
  5-[(5-phospho-1-deoxy-D-ribulos-1-ylimino)methylamino]-1-(5-phospho-beta-D-ribosyl)imidazole-4-carboxamide + L-glutamine = D-erythro-1-(imidazol-4-yl)glycerol 3-phosphate + 5-amino-1-(5-phospho-beta-D-ribosyl)imidazole-4-carboxamide + L-glutamate + H(+) [RHEA:24793]
  L-glutamine + H2O = L-glutamate + NH4(+) [RHEA:15889]
Step 6 of 9: imidazoleglycerol-phosphate dehydratase (EC 4.2.1.19); histidinol-phosphatase (EC 3.1.3.15). Genes: hisB (Dd586_2272, D2C1H9)
  D-erythro-1-(imidazol-4-yl)glycerol 3-phosphate = 3-(imidazol-4-yl)-2-oxopropyl phosphate + H2O [RHEA:11040]
  L-histidinol phosphate + H2O = L-histidinol + phosphate [RHEA:14465]
Step 7 of 9: histidinol-phosphate transaminase (EC 2.6.1.9). Genes: hisC (Dd586_2271, D2C1H8)
  L-histidinol phosphate + 2-oxoglutarate = 3-(imidazol-4-yl)-2-oxopropyl phosphate + L-glutamate [RHEA:23744]
Step 9 of 9: histidinol dehydrogenase (EC 1.1.1.23). Genes: hisD (Dd586_2270, D2C1H7)
  L-histidinol + 2 NAD(+) + H2O = L-histidine + 2 NADH + 3 H(+) [RHEA:20641]

Pathway: L-histidine biosynthesis (amino-acid biosynthesis) in Dickeya parazeae Ech586.
